A KEGG organism pathway
Organism: Oreochromis niloticus (Nile tilapia) (Eukaryotes > Animals > Fishes > other Teleostei)
Derived from the reference map by orthology, which does not show that the pathway is active here.

Reaction sequence 1
1. Glycine => 5-Aminolevulinate. Succinyl-CoA + Glycine <=> 5-Aminolevulinate + CoA + CO2 (R00830, EC 2.3.1.37). Catalysed by 5-aminolevulinate synthase: alas1 (100692207), alas2 (100697245).
2. 5-Aminolevulinate => Porphobilinogen. 2 5-Aminolevulinate <=> Porphobilinogen + 2 H2O (R00036, EC 4.2.1.24). Catalysed by porphobilinogen synthase: alad (100709228).
3. Porphobilinogen => Hydroxymethylbilane. 4 Porphobilinogen + H2O <=> Hydroxymethylbilane + 4 Ammonia (R00084, EC 2.5.1.61). Catalysed by hydroxymethylbilane synthase: hmbs (100696491).
4. Hydroxymethylbilane => Uroporphyrinogen III. Hydroxymethylbilane <=> Uroporphyrinogen III + H2O (R03165, EC 4.2.1.75). Catalysed by uroporphyrinogen-III synthase: uros (100690002).
5. Uroporphyrinogen III => Coproporphyrinogen III. Uroporphyrinogen III <=> Coproporphyrinogen III + 4 CO2 (R03197, EC 4.1.1.37). Catalysed by uroporphyrinogen decarboxylase: urod (100691485).
6. Coproporphyrinogen III => Protoporphyrinogen IX. Coproporphyrinogen III + Oxygen <=> Protoporphyrinogen IX + 2 CO2 + 2 H2O (R03220, EC 1.3.3.3). Catalysed by coproporphyrinogen III oxidase: cpox (100699726).
7. Protoporphyrinogen IX => Protoporphyrin. Protoporphyrinogen IX + 3 Oxygen <=> Protoporphyrin + 3 Hydrogen peroxide (R03222, EC 1.3.3.4). Catalysed by protoporphyrinogen/coproporphyrinogen III oxidase: ppox (100695565).
8. Protoporphyrin => Heme. Protoporphyrin + Fe2+ <=> Heme + 2 H+ (R00310, EC 4.98.1.1). Catalysed by protoporphyrin/coproporphyrin ferrochelatase: fech (100692139).

Reaction sequence 2 (genes listed for only part of it)
1. L-Glutamyl-tRNA(Glu) => (S)-4-Amino-5-oxopentanoate. Reaction R04109. No gene is listed for this step.
2. (S)-4-Amino-5-oxopentanoate => 5-Aminolevulinate. Reaction R02272. No gene is listed for this step.
3. 5-Aminolevulinate => Porphobilinogen. Reaction R00036 (alad), as in step 2 of reaction sequence 1.
4. Porphobilinogen => Hydroxymethylbilane. Reaction R00084 (hmbs), as in step 3 of reaction sequence 1.
5. Hydroxymethylbilane => Uroporphyrinogen III. Reaction R03165 (uros), as in step 4 of reaction sequence 1.
6. Uroporphyrinogen III => Coproporphyrinogen III. Reaction R03197 (urod), as in step 5 of reaction sequence 1.
7. Coproporphyrinogen III => Coproporphyrin III. Coproporphyrinogen III + 3 Oxygen <=> Coproporphyrin III + 3 Hydrogen peroxide (R04178, EC 1.3.3.15). Catalysed by protoporphyrinogen/coproporphyrinogen III oxidase: ppox.
8. Coproporphyrin III => Fe-coproporphyrin III. Fe-coproporphyrin III + 2 H+ <=> Coproporphyrin III + Fe2+ (R11329, EC 4.99.1.9). Catalysed by protoporphyrin/coproporphyrin ferrochelatase: fech.
9. Fe-coproporphyrin III => Heme. Reaction R11522. No gene is listed for this step.

Further reactions
- L-Glutamate => L-Glutamyl-tRNA(Glu). tRNA(Glu) + L-Glutamate + ATP <=> L-Glutamyl-tRNA(Glu) + Diphosphate + AMP (R05578, EC 6.1.1.17). Catalysed by glutamyl-tRNA synthetase: ears2 (100696837); bifunctional glutamyl/prolyl-tRNA synthetase: eprs1 (100709836).
- Cob(II)yrinate a,c diamide => Adenosyl cobyrinate a,c diamide. 2 ATP + 2 Cob(II)yrinate a,c diamide + [Reduced NADPH---hemoprotein reductase] <=> 2 Triphosphate + 2 Adenosyl cobyrinate a,c diamide + [Oxidized NADPH---hemoprotein reductase] (R12184, EC 2.5.1.17). Catalysed by cob(I)alamin adenosyltransferase: mmab (100710421).
- Cob(I)yrinate a,c diamide => Adenosyl cobyrinate a,c diamide. Cob(I)yrinate a,c diamide + ATP <=> Adenosyl cobyrinate a,c diamide + Triphosphate (R05220, EC 2.5.1.17). Catalysed by cob(I)alamin adenosyltransferase: mmab.
- Uroporphyrinogen I => Coproporphyrinogen I. Uroporphyrinogen I <=> Coproporphyrinogen I + 4 CO2 (R04972, EC 4.1.1.37). Catalysed by uroporphyrinogen decarboxylase: urod.
- Heme <=> Biliverdin + Fe2+. Heme + 3 [Reduced NADPH---hemoprotein reductase] + 3 Oxygen <=> Biliverdin + CO + Fe2+ + 3 [Oxidized NADPH---hemoprotein reductase] + 3 H2O (R00311, EC 1.14.14.18). Catalysed by heme oxygenase 1: 100700287, hmox1a (100710567); heme oxygenase 2: hmox2a (100700023), hmox2b (100705244).
- Fe2+ => Fe3+. Oxygen + 4 Fe2+ + 4 H+ <=> 4 Fe3+ + 2 H2O (R00078, EC 1.16.3.1). Catalysed by ferritin heavy chain: fth1a (100692258), fth1b (100701438), zgc:56095 (100704391), 100705593, 100708797, 109202003, 109202004, 109202005, 109202006, 109202011; ceruloplasmin: cp (100702684); hephaestin: hephl1b (100702360); frataxin: fxn (100698805).
- Biliverdin => Bilirubin. Bilirubin + NAD+ <=> Biliverdin + NADH + H+ (R02391, EC 1.3.1.24). Catalysed by biliverdin reductase: blvra (100707226); biliverdin reductase / flavin reductase: blvrb (100702669).
- Bilirubin => Bilirubin beta-diglucuronide. 2 UDP-glucuronate + Bilirubin <=> 2 UDP + Bilirubin beta-diglucuronide (R02389, EC 2.4.1.17). Catalysed by glucuronosyltransferase: 100534482, 100692828, 100694509, 100694776, ugt5d1 (100695035), 100701704, 100705564, 100706335, 100707235, 100708034, 100708305, 102076912, 102077353, 102077549, 106096794, 106098479, 109194418, 109196189, 109201007, 109203870, 109204525, 109204526, 109204527, 109204569, 112841630, 112841656.
- Bilirubin beta-diglucuronide => D-Urobilinogen. Bilirubin beta-diglucuronide + 2 H2O + 3 Reduced acceptor <=> D-Urobilinogen + 2 D-Glucuronate + 3 Acceptor (R04979, EC 3.2.1.31). Catalysed by beta-glucuronidase: gusb (100699240), 100708292.
- Biliverdin => Bilirubin. Bilirubin + NADP+ <=> Biliverdin + NADPH + H+ (R02393, EC 1.3.1.24). Catalysed by biliverdin reductase: blvra; biliverdin reductase / flavin reductase: blvrb.
- Heme => Cytochrome c. Cytochrome c <=> Apocytochrome c + Heme (R02480, EC 4.4.1.17). Catalysed by cytochrome c heme-lyase: 100692842.
- Heme => Heme O. Heme + H2O + trans,trans-Farnesyl diphosphate <=> Heme O + Diphosphate (R07411, EC 2.5.1.141). Catalysed by heme o synthase: cox10 (100695060).
- Heme O => Heme A. Heme O + H2O + 2 Acceptor <=> Heme A + 2 Reduced acceptor (R07412, EC 1.17.99.9). Catalysed by heme a synthase: cox15 (100705832).
- Cob(I)alamin => Cobamide coenzyme. ATP + Cob(I)alamin <=> Triphosphate + Cobamide coenzyme (R01492, EC 2.5.1.17). Catalysed by cob(I)alamin adenosyltransferase: mmab.
- Cobinamide => Adenosyl cobinamide. ATP + Cobinamide <=> Triphosphate + Adenosyl cobinamide (R07268, EC 2.5.1.17). Catalysed by cob(I)alamin adenosyltransferase: mmab.

Name of this pathway: Porphyrin metabolism - Oreochromis niloticus (Nile tilapia)
KEGG pathway onl00860
Class: Metabolism > Metabolism of cofactors and vitamins

Modules complete in this genome
- Heme biosynthesis, animals and fungi, glycine => heme (M00868)
